Organism: Serinicoccus hydrothermalis JLT9, genome GCF_001685415.1 (Actinomycetota); 5 of 8 orthologous groups of one pathway present.

- PlsC, 1-acyl-sn-glycerol-3-phosphate acyltransferase (COG0204; EC 2.3.1.51): SGUI_RS04150 (WP_066636658.1, 296 aa), SGUI_RS07720 (WP_066638389.1, 224 aa), SGUI_RS16570 (WP_066642175.1, 248 aa)
  a 1-acyl-sn-glycero-3-phosphate + an acyl-CoA = a 1,2-diacyl-sn-glycero-3-phosphate + CoA
- CdsA, CDP-diglyceride synthetase (COG0575; EC 2.7.7.41): SGUI_RS16845 (WP_066642349.1, 300 aa)
  a 1,2-diacyl-sn-glycero-3-phosphate + CTP + H(+) = a CDP-1,2-diacyl-sn-glycerol + diphosphate
- Cls, Phosphatidylserine/phosphatidylglycerophosphate/cardiolipin synthase (COG1502; EC 2.7.8.8): SGUI_RS15595 (WP_066641785.1, 421 aa)
  a CDP-1,2-diacyl-sn-glycerol + L-serine = a 1,2-diacyl-sn-glycero-3-phospho-L-serine + CMP + H(+)
- PgsA, Phosphatidylglycerophosphate synthase (COG0558; EC 2.7.8.5): SGUI_RS02010 (WP_066635608.1, 211 aa), SGUI_RS16000 (WP_066641932.1, 202 aa)
  a CDP-1,2-diacyl-sn-glycerol + sn-glycerol 3-phosphate = a 1,2-diacyl-sn-glycero-3-phospho-(1'-sn-glycero-3'-phosphate) + CMP + H(+)
- PgpB, Membrane-associated phospholipid phosphatase (COG0671; EC 3.1.3.27): SGUI_RS08030 (WP_191090966.1, 278 aa)
  a 1,2-diacyl-sn-glycero-3-phospho-(1'-sn-glycero-3'-phosphate) + H2O = a 1,2-diacyl-sn-glycero-3-phospho-(1'-sn-glycerol) + phosphate
Not found in this genome: PlsB (COG2937), Psd (COG0688), PgpA (COG1267)

Pathway or system: Phospholipid biosynthesis.
